Path2Models BMID000000140267: Benzoate degradation
Organism: Korarchaeum cryptofilum (strain OPF8)
5 reactions and 5 genes.
The model assigns no subsystems; reactions are grouped by the KEGG pathway of their KEGG reaction, so a group may be only a fragment of its pathway. Arrows are two-way because the pipeline did not curate directions.

1. Acetyl-CoA:acetyl-CoA C-acetyltransferase (MNXR341_i), EC 2.3.1.16, 2.3.1.9
   CoA + acetoacetyl-CoA(4-) <-> 2 acetyl-CoA(4-)  (intracellular)
   Genes: KCR_RS05370 or KCR_RS06075
   KEGG R00238

2. acetaldehyde:NAD+ oxidoreductase (CoA-acetylating) (MNXR353_i), EC 1.2.1.10
   H(+) + NADH(2-) + acetyl-CoA(4-) <-> CoA + acetaldehyde + NAD(+)  (intracellular)
   Genes: MetaCyc_GH12_497_MONOMER
   KEGG R00228

3. (S)-3-Hydroxybutanoyl-CoA hydro-lyase (MNXR1863_i), EC 4.2.1.-, 4.2.1.116, 4.2.1.17, 4.2.1.55
   H2O + crotonoyl-CoA(4-) <-> (S)-3-hydroxybutanoyl-CoA(4-)  (intracellular)
   Genes: KCR_RS00605
   KEGG R03026

4. (S)-3-Hydroxybutanoyl-CoA:NADP+ oxidoreductase (MNXR5688_i), EC 1.1.1.157, 1.1.1.35
   H(+) + acetoacetyl-CoA(4-) + NADPH <-> (S)-3-hydroxybutanoyl-CoA(4-) + NADP(+)  (intracellular)
   Genes: KCR_RS00605
   KEGG R01976

5. R03966 (MNXR59574_i), EC 5.3.2.-, 5.3.2.6
   (3E)-2-oxohex-3-enedioate <-> (3E)-2-oxohex-3-enedioate  (intracellular)
   Genes: KCR_RS06925
   KEGG R03966